MapMan bin: RNA biosynthesis > organelle machinery > RNA polymerase activities > plastid-encoded RNA polymerase (PEP) complex > regulatory co-factor components > component TAC15
Species: Lactuca sativa
Database: MapMan bin assignment (PLAZA 5.0)
Identifier: 15.6.1.2.3.5
Parent bin: RNA biosynthesis > organelle machinery > RNA polymerase activities > plastid-encoded RNA polymerase (PEP) complex > regulatory co-factor components

Genes assigned to this bin (1):
- Lsat_1_v5_gn_2_136541
